Organism: Metamycoplasma hyosynoviae. Proteins placed by automatic annotation (unreviewed entries).

Sub-pathway: nicotinate D-ribonucleotide from nicotinate
Step 1 of 1: nicotinate phosphoribosyltransferase (EC 6.3.4.21); nicotinate-nucleotide diphosphorylase (carboxylating) (EC 2.4.2.19). Genes: MHSN_01505 (A0A063YLL2)
  5-phospho-alpha-D-ribose 1-diphosphate + nicotinate + ATP + H2O = nicotinate beta-D-ribonucleotide + ADP + phosphate + diphosphate [RHEA:36163]
  nicotinate beta-D-ribonucleotide + CO2 + diphosphate = quinolinate + 5-phospho-alpha-D-ribose 1-diphosphate + 2 H(+) [RHEA:12733]

Sub-pathway: deamido-NAD(+) from nicotinate D-ribonucleotide
Step 1 of 1: nicotinate-nucleotide adenylyltransferase (EC 2.7.7.18). Genes: nadD (MHSN_01130, A0A063YJ50)
  nicotinate beta-D-ribonucleotide + ATP + H(+) = deamido-NAD(+) + diphosphate [RHEA:22860]

Sub-pathway: NAD(+) from deamido-NAD(+) (ammonia route)
Step 1 of 1: NAD(+) synthase (EC 6.3.1.5). Genes: MHSN_02635 (A0A4P1QGI8)
  deamido-NAD(+) + NH4(+) + ATP = AMP + diphosphate + NAD(+) + H(+) [RHEA:21188]

Pathway: NAD(+) biosynthesis (cofactor biosynthesis) in Metamycoplasma hyosynoviae.
